Lysobacter enzymogenes C3

Carbohydrate-active enzymes of this genome, by CAZy family (locus or protein name [GenBank protein]).
Taxonomy ID: 69
Lineage: cellular organisms; Bacteria; Pseudomonadati; Pseudomonadota; Gammaproteobacteria; Lysobacterales; Lysobacteraceae; Lysobacter
Glycoside Hydrolases (GH) in 51 proteins; GlycosylTransferases (GT) in 50 proteins; Polysaccharide Lyases (PL) in 1 proteins; Carbohydrate Esterases (CE) in 4 proteins; Auxiliary Activitys (AA) in 2 proteins; Carbohydrate-Binding Modules (CBM) in 19 proteins

GH2
  GLE_2273 [ALN57622.1]
GH3
  GLE_2523 [ALN57872.1]
  GLE_1718 [ALN57073.1]
  GLE_5129 [ALN60470.1]
GH5
  GLE_2459 [ALN57808.1]
GH5+CBM6
  GLE_3663 [ALN59007.1]
GH8
  GLE_4374 (BgC) [ALN59715.1]
GH9
  GLE_2536 [ALN57885.1]
GH13
  GLE_0342 (AmyA) [ALN55700.1]
  GLE_0338 [ALN55696.1]
GH16
  glucanase A (GluA) [AAT77160.1]
GH16+CBM6
  glucanase C (GluC) [AAT77162.1]
GH18
  GLE_3649 [ALN58993.1]
GH19
  GLE_3325 [ALN58671.1]
  GLE_2806 (fragment) [ALN58154.1]
GH20
  GLE_2271 [ALN57620.1]
  GLE_5161 [ALN60502.1]
GH23
  GLE_0326 [ALN55684.1]
  GLE_3603 [ALN58947.1]
  GLE_4365 [ALN59706.1]
GH23+CBM50
  GLE_1657 [ALN57014.1]
  GLE_2132 [ALN57482.1]
GH25
  GLE_4515 [ALN59856.1]
GH29
  GLE_5067 [ALN60408.1]
  GLE_5068 [ALN60409.1]
GH31+CBM32+CBM51
  GLE_3654 [ALN58998.1]
GH64
  glucanase B (GluB) [AAT77161.1]
GH65
  GLE_2764 (PgmB) [ALN58112.1]
GH73
  GLE_2803 [ALN58151.1]
GH92
  GLE_1872 [ALN57224.1]
  GLE_0378 [ALN55736.1]
  GLE_2270 [ALN57619.1]
GH103
  GLE_4483 (MltB) [ALN59824.1]
GH109
  GLE_4614 [ALN59955.1]
GH114
  GLE_4660 [ALN60001.1]
GH144
  GLE_2782 [ALN58130.1]
GH176
  GLE_3711 [ALN59055.1]
GH186
  GLE_5210 [ALN60551.1]
  GLE_1639 [ALN56996.1]
GHnc
  GLE_2818 (Virb1) (fragment) [ALN58166.1]
  GLE_4651 [ALN59992.1]
  GLE_3278 [ALN58624.1]
  GLE_4482 (RlpA) [ALN59823.1]
  GLE_1696 [ALN57052.1]
GT1
  GLE_1936 [ALN57287.1]
  GLE_4895 [ALN60236.1]
GT2
  GLE_3976 [ALN59318.1]
  GLE_0361 (fragment) [ALN55719.1]
  GLE_0589 [ALN55947.1]
  GLE_1876 [ALN57228.1]
  GLE_0541 [ALN55899.1]
  GLE_4700 [ALN60041.1]
  GLE_4170 [ALN59512.1]
  GLE_4237 [ALN59578.1]
  GLE_4776 [ALN60117.1]
  GLE_1110 [ALN56468.1]
  GLE_4969 [ALN60310.1]
  GLE_1869 [ALN57221.1]
  GLE_0172 [ALN55531.1]
  GLE_1640 [ALN56997.1]
GT2+GT2
  GLE_3879 [ALN59222.1]
GT4
  GLE_4247 [ALN59588.1]
  GLE_5093 [ALN60434.1]
  GLE_0588 [ALN55946.1]
  GLE_1637 [ALN56994.1]
  GLE_2075 [ALN57425.1]
  GLE_2461 [ALN57810.1]
  GLE_2464 [ALN57813.1]
  GLE_3710 [ALN59054.1]
  GLE_2246 [ALN57595.1]
GT4+GT2
  GLE_3876 [ALN59219.1]
GT4+GT4+GT4
  GLE_4241 [ALN59582.1]
GT9
  GLE_1665 [ALN57022.1]
GT19
  GLE_3384 (LpxB) [ALN58730.1]
GT20
  GLE_3709 (OtsA) [ALN59053.1]
GT26
  GLE_2462 [ALN57811.1]
GT28
  GLE_4131 (MurG) [ALN59473.1]
GT30
  GLE_0803 (WaaA) [ALN56161.1]
GT41
  GLE_3817 [ALN59160.1]
GT51
  GLE_3972 (MrcB) [ALN59314.1]
  GLE_0931 (MrcA) [ALN56289.1]
  GLE_1109 (MtgA) [ALN56467.1]
  GLE_2737 (PbpC) [ALN58085.1]
  GLE_2114 (PbpC) [ALN57464.1]
GT84
  GLE_2513 [ALN57862.1]
  GLE_2515 [ALN57864.1]
GT84+GH189+GH94
  GLE_4029 [ALN59371.1]
GT119
  GLE_4132 (FtsW) [ALN59474.1]
  GLE_4509 (MrdB) [ALN59850.1]
GT121
  GLE_0360 [ALN55718.1]
  GLE_2251 [ALN57600.1]
  GLE_0800 [ALN56158.1]
GTnc
  GLE_4171 [ALN59513.1]
PL42
  GLE_3686 (fragment) [ALN59030.1]
CE4+GHnc
  GLE_1870 [ALN57222.1]
CE9
  GLE_3660 (NagA) [ALN59004.1]
  GLE_5197 (NagA) [ALN60538.1]
CE11
  GLE_4125 (LpxC) [ALN59467.1]
AA10
  GLE_4851 [ALN60192.1]
AA10+CBM73
  GLE_4852 [ALN60193.1]
CBM12+GH18
  chitinase A (ChiA) [AAT77163.1]
  GLE_0401 (Chia2) [ALN55759.1]
CBM12+GH19
  GLE_2053 [ALN57403.1]
CBM13
  GLE_0494 [ALN55852.1]
CBM32
  GLE_0844 [ALN56202.1]
  GLE_2778 [ALN58126.1]
CBM47
  GLE_3884 [ALN59227.1]
CBM48+GH13
  GLE_2370 (IaM) [ALN57719.1]
CBM50
  GLE_1499 [ALN56856.1]
  GLE_0354 [ALN55712.1]
  GLE_0504 [ALN55862.1]
  GLE_5395 [ALN60736.1]